External stimuli response > pathogen > effector-triggered immunity (ETI) network
Marchantia polymorpha, MapMan bin assignment (PLAZA 5.0)

Identifier: 26.9.2
Parent bin: External stimuli response > pathogen
Child terms with annotated genes: External stimuli response > pathogen > effector-triggered immunity (ETI) network > RIN4-RPM1 immune signalling (1); External stimuli response > pathogen > effector-triggered immunity (ETI) network > co-regulatory protein (RAR1) (1); External stimuli response > pathogen > effector-triggered immunity (ETI) network > immunity suppressor protein (SOBER/TIPSY) (1)

External stimuli response > pathogen > effector-triggered immunity (ETI) network > RIN4-RPM1 immune signalling (1):
Mapoly0122s0045

External stimuli response > pathogen > effector-triggered immunity (ETI) network > co-regulatory protein (RAR1) (1):
Mapoly0020s0061

External stimuli response > pathogen > effector-triggered immunity (ETI) network > immunity suppressor protein (SOBER/TIPSY) (1):
Mapoly0191s0010
